Prephenate biosynthesis in Exophiala spinifera

Class: Metabolic intermediate biosynthesis. Proteins placed by automatic annotation (unreviewed entries).

Sub-pathway: prephenate from chorismate
Step 1 of 1: chorismate mutase (EC 5.4.99.5). Genes: PV08_02953 (A0A0D2C4Z4)
  chorismate = prephenate [RHEA:13897]
